Organism: Microstroma glucosiphilum. Proteins placed by automatic annotation (unreviewed entries).

Member: glycogen(starch) synthase (EC 2.4.1.11). Genes: BCV69DRAFT_264781 (A0A316UF98)
  [(1->4)-alpha-D-glucosyl](n) + UDP-alpha-D-glucose = [(1->4)-alpha-D-glucosyl](n+1) + UDP + H(+) [RHEA:18549]
Other members. Genes: BCV69DRAFT_281900 (A0A316U9Z6)

Pathway: glycogen biosynthesis (glycan biosynthesis) in Microstroma glucosiphilum.
